p75NTR regulates axonogenesis

Organism: Danio rerio
Source: Reactome R-DRE-193697; GO: regulation of axonogenesis (GO:0050770)

Inferred computationally, by protein orthology, from the curated human pathway; names of forms and residue numbers follow that pathway's proteins.

Parent pathway: p75 NTR receptor-mediated signalling
Sub-pathways:
- Axonal growth stimulation
- Axonal growth inhibition (RHOA activation)

References, PMID: 17335080

Members (sub-pathways included) (11): A0A8M2BLV8, F1Q4X6, arhgdia, mag, ngfb, ngfrb, omgb, rhoac, rtn1a, rtn1b, rtn4b